Riboflavin/FAD biosynthesis in Ferribacterium limneticum 77

Genome GCF_020510565.1 (Betaproteobacteria); 8 of 12 orthologous groups present.

- ribA, GTP cyclohydrolase II (COG0807; EC 3.5.4.25): KI610_RS17850 (WP_226496291.1, 369 aa)
- RibD1, Diaminohydroxyphosphoribosylaminopyrimidine deaminase (COG0117; EC 3.5.4.26): KI610_RS16805 (WP_226496095.1, 362 aa)
- RibD2, 5-amino-6-(5-phosphoribosylamino)uracil reductase (COG1985; EC 1.1.1.193): KI610_RS16805 (WP_226496095.1, 362 aa)
- RibB, 3,4-dihydroxy-2-butanone 4-phosphate synthase (COG0108; EC 4.1.99.12): KI610_RS17850 (WP_226496291.1, 369 aa)
- RibE, 6,7-dimethyl-8-ribityllumazine synthase (COG0054; EC 2.5.1.78): KI610_RS17855 (WP_226496292.1, 157 aa)
- RibC, Riboflavin synthase (COG0307; EC 2.5.1.9): KI610_RS19440 (WP_226496582.1, 197 aa)
- RibF1, FAD synthase (COG0196; EC 2.7.7.2): KI610_RS07835 (WP_226498093.1, 306 aa)
- RibL, FAD synthase (COG0615; EC 2.7.7.2): KI610_RS04130 (WP_319004206.1, 153 aa)
Not found in this genome: gch3 (COG2429), ArfB (COG1402), RibCA (COG1731), RifK (COG1339)
